Aromatic Compound degradation in Bordetella parapertussis Bpp5
Subsystem of EMBL GEMs Bordetella parapertussis Bpp5, a genome-scale metabolic model of Bordetella parapertussis Bpp5. It holds 5 reactions and 2 genes.
The model file names no subsystems; reactions are grouped by the subsystem or pathway that their identifiers have in BiGG, VMH, KEGG or MetaCyc, so a group may be only a fragment of its pathway.

1. Benzoate CoA ligase, EC 6.2.1.25
   ATP + CoA + 4 H+ + Benzoate => AMP + Diphosphate + Benzoyl-CoA  (cytosol)
   Genes: YP_006897759.1

2. Benzoylsuccinyl-CoA thiolase
   CoA + 4 H+ + O-Succinylbenzoyl-CoA <=> Succinyl-CoA + Benzoyl-CoA  (cytosol)

3. Succinyl:benzoate CoA transferase
   4 H+ + Succinyl-CoA + Benzoate <=> Succinate + Benzoyl-CoA  (cytosol)
   Genes: YP_006897719.1

4. Succinyl:4-hydroxybenzoate CoA transferase
   4-Hydroxybenzoate + Succinyl-CoA <=> Succinate + 4 hydroxybenoyl CoA  (cytosol)
   Genes: YP_006897719.1

5. 4-hydroxybenzoate--coenzyme A ligase, EC 6.2.1.27
   4-Hydroxybenzoate + ATP + CoA => AMP + Diphosphate + 4 hydroxybenoyl CoA  (cytosol)
   Genes: YP_006897759.1